A KEGG organism pathway
Organism: Pecten maximus (king scallop) (Eukaryotes > Animals > other Protostomes > Mollusks)
Genes are placed on KEGG's reference pathway by orthology. The organism may not use every step.

Reaction sequence 1:
Step 1: Palmitoyl-CoA => trans-Hexadec-2-enoyl-CoA. Palmitoyl-CoA + FAD <=> trans-Hexadec-2-enoyl-CoA + FADH2 (R01279, EC 1.3.3.6, 1.3.8.7, 1.3.8.8, 1.3.8.9). Catalysed by acyl-CoA oxidase: 117316412, 117316924, 117317055, 117333086; acyl-CoA dehydrogenase: 117321849; long-chain-acyl-CoA dehydrogenase: 117319963; very long chain acyl-CoA dehydrogenase: 117342228.
Step 2: trans-Hexadec-2-enoyl-CoA <=> (S)-3-Hydroxyhexadecanoyl-CoA. (S)-3-Hydroxyhexadecanoyl-CoA <=> trans-Hexadec-2-enoyl-CoA + H2O (R04738, EC 4.2.1.17). Catalysed by enoyl-CoA hydratase: 117332643; enoyl-CoA hydratase / 3-hydroxyacyl-CoA dehydrogenase / 3,2-trans-enoyl-CoA isomerase: 117343813.
Step 3: (S)-3-Hydroxyhexadecanoyl-CoA <=> 3-Oxopalmitoyl-CoA. (S)-3-Hydroxyhexadecanoyl-CoA + NAD+ <=> 3-Oxopalmitoyl-CoA + NADH + H+ (R04737, EC 1.1.1.35). Catalysed by 3-hydroxyacyl-CoA dehydrogenase: 117331315; enoyl-CoA hydratase / 3-hydroxyacyl-CoA dehydrogenase / 3,2-trans-enoyl-CoA isomerase: 117343813.
Step 4: 3-Oxopalmitoyl-CoA <=> Tetradecanoyl-CoA + Acetyl-CoA. Tetradecanoyl-CoA + Acetyl-CoA <=> CoA + 3-Oxopalmitoyl-CoA (R03991, EC 2.3.1.16). Catalysed by acetyl-CoA acyltransferase 2: 117336774; acetyl-CoA acyltransferase: 117325407; acetyl-CoA acyltransferase 1: 117343842.
Step 5: Tetradecanoyl-CoA => trans-Tetradec-2-enoyl-CoA. Tetradecanoyl-CoA + FAD <=> trans-Tetradec-2-enoyl-CoA + FADH2 (R03990, EC 1.3.3.6, 1.3.8.7, 1.3.8.8, 1.3.8.9). Catalysed by acyl-CoA oxidase: 117316412, 117316924, 117317055, 117333086; acyl-CoA dehydrogenase: 117321849; long-chain-acyl-CoA dehydrogenase: 117319963; very long chain acyl-CoA dehydrogenase: 117342228.
Step 6: trans-Tetradec-2-enoyl-CoA <=> (S)-3-Hydroxytetradecanoyl-CoA. (S)-3-Hydroxytetradecanoyl-CoA <=> trans-Tetradec-2-enoyl-CoA + H2O (R04740, EC 4.2.1.17). Catalysed by enoyl-CoA hydratase: 117332643; enoyl-CoA hydratase / 3-hydroxyacyl-CoA dehydrogenase / 3,2-trans-enoyl-CoA isomerase: 117343813.
Step 7: (S)-3-Hydroxytetradecanoyl-CoA <=> 3-Oxotetradecanoyl-CoA. (S)-3-Hydroxytetradecanoyl-CoA + NAD+ <=> 3-Oxotetradecanoyl-CoA + NADH (R04739, EC 1.1.1.35). Catalysed by 3-hydroxyacyl-CoA dehydrogenase: 117331315; enoyl-CoA hydratase / 3-hydroxyacyl-CoA dehydrogenase / 3,2-trans-enoyl-CoA isomerase: 117343813.
Step 8: 3-Oxotetradecanoyl-CoA <=> Lauroyl-CoA + Acetyl-CoA. Lauroyl-CoA + Acetyl-CoA <=> CoA + 3-Oxotetradecanoyl-CoA (R03858, EC 2.3.1.16). Catalysed by acetyl-CoA acyltransferase 2: 117336774; acetyl-CoA acyltransferase: 117325407; acetyl-CoA acyltransferase 1: 117343842.
Step 9: Lauroyl-CoA => 2-trans-Dodecenoyl-CoA. Lauroyl-CoA + FAD <=> 2-trans-Dodecenoyl-CoA + FADH2 (R03857, EC 1.3.3.6, 1.3.8.7, 1.3.8.8). Catalysed by acyl-CoA oxidase: 117316412, 117316924, 117317055, 117333086; acyl-CoA dehydrogenase: 117321849; long-chain-acyl-CoA dehydrogenase: 117319963.
Step 10: 2-trans-Dodecenoyl-CoA <=> (S)-3-Hydroxydodecanoyl-CoA. (S)-3-Hydroxydodecanoyl-CoA <=> 2-trans-Dodecenoyl-CoA + H2O (R04170, EC 4.2.1.17). Catalysed by enoyl-CoA hydratase: 117332643; enoyl-CoA hydratase / 3-hydroxyacyl-CoA dehydrogenase / 3,2-trans-enoyl-CoA isomerase: 117343813.
Step 11: (S)-3-Hydroxydodecanoyl-CoA <=> 3-Oxododecanoyl-CoA. (S)-3-Hydroxydodecanoyl-CoA + NAD+ <=> 3-Oxododecanoyl-CoA + NADH + H+ (R04741, EC 1.1.1.35). Catalysed by 3-hydroxyacyl-CoA dehydrogenase: 117331315; enoyl-CoA hydratase / 3-hydroxyacyl-CoA dehydrogenase / 3,2-trans-enoyl-CoA isomerase: 117343813.
Step 12: 3-Oxododecanoyl-CoA <=> Decanoyl-CoA + Acetyl-CoA. Decanoyl-CoA + Acetyl-CoA <=> CoA + 3-Oxododecanoyl-CoA (R04742, EC 2.3.1.16). Catalysed by acetyl-CoA acyltransferase 2: 117336774; acetyl-CoA acyltransferase: 117325407; acetyl-CoA acyltransferase 1: 117343842.
Step 13: Decanoyl-CoA => trans-Dec-2-enoyl-CoA. Decanoyl-CoA + FAD <=> trans-Dec-2-enoyl-CoA + FADH2 (R04754, EC 1.3.3.6, 1.3.8.7, 1.3.8.8). Catalysed by acyl-CoA oxidase: 117316412, 117316924, 117317055, 117333086; acyl-CoA dehydrogenase: 117321849; long-chain-acyl-CoA dehydrogenase: 117319963.
Step 14: trans-Dec-2-enoyl-CoA <=> (S)-Hydroxydecanoyl-CoA. (S)-Hydroxydecanoyl-CoA <=> trans-Dec-2-enoyl-CoA + H2O (R04744, EC 4.2.1.17). Catalysed by enoyl-CoA hydratase: 117332643; enoyl-CoA hydratase / 3-hydroxyacyl-CoA dehydrogenase / 3,2-trans-enoyl-CoA isomerase: 117343813.
Step 15: (S)-Hydroxydecanoyl-CoA <=> 3-Oxodecanoyl-CoA. (S)-Hydroxydecanoyl-CoA + NAD+ <=> 3-Oxodecanoyl-CoA + NADH + H+ (R04743, EC 1.1.1.35). Catalysed by 3-hydroxyacyl-CoA dehydrogenase: 117331315; enoyl-CoA hydratase / 3-hydroxyacyl-CoA dehydrogenase / 3,2-trans-enoyl-CoA isomerase: 117343813.
Step 16: 3-Oxodecanoyl-CoA <=> Octanoyl-CoA + Acetyl-CoA. Octanoyl-CoA + Acetyl-CoA <=> CoA + 3-Oxodecanoyl-CoA (R03778, EC 2.3.1.16). Catalysed by acetyl-CoA acyltransferase 2: 117336774; acetyl-CoA acyltransferase: 117325407; acetyl-CoA acyltransferase 1: 117343842.
Step 17: Octanoyl-CoA => trans-Oct-2-enoyl-CoA. Octanoyl-CoA + FAD <=> trans-Oct-2-enoyl-CoA + FADH2 (R03777, EC 1.3.3.6, 1.3.8.7, 1.3.8.8). Catalysed by acyl-CoA oxidase: 117316412, 117316924, 117317055, 117333086; acyl-CoA dehydrogenase: 117321849; long-chain-acyl-CoA dehydrogenase: 117319963.
Step 18: trans-Oct-2-enoyl-CoA <=> (S)-3-Hydroxyoctanoyl-CoA. (S)-3-Hydroxyoctanoyl-CoA <=> trans-Oct-2-enoyl-CoA + H2O (R04746, EC 4.2.1.17). Catalysed by enoyl-CoA hydratase: 117332643; enoyl-CoA hydratase / 3-hydroxyacyl-CoA dehydrogenase / 3,2-trans-enoyl-CoA isomerase: 117343813.
Step 19: (S)-3-Hydroxyoctanoyl-CoA <=> 3-Oxooctanoyl-CoA. (S)-3-Hydroxyoctanoyl-CoA + NAD+ <=> 3-Oxooctanoyl-CoA + NADH + H+ (R04745, EC 1.1.1.35). Catalysed by 3-hydroxyacyl-CoA dehydrogenase: 117331315; enoyl-CoA hydratase / 3-hydroxyacyl-CoA dehydrogenase / 3,2-trans-enoyl-CoA isomerase: 117343813.
Step 20: 3-Oxooctanoyl-CoA <=> Hexanoyl-CoA + Acetyl-CoA. Hexanoyl-CoA + Acetyl-CoA <=> CoA + 3-Oxooctanoyl-CoA (R04747, EC 2.3.1.16). Catalysed by acetyl-CoA acyltransferase 2: 117336774; acetyl-CoA acyltransferase: 117325407; acetyl-CoA acyltransferase 1: 117343842.
Step 21: Hexanoyl-CoA => trans-Hex-2-enoyl-CoA. Hexanoyl-CoA + FAD <=> trans-Hex-2-enoyl-CoA + FADH2 (R04751, EC 1.3.3.6, 1.3.8.1, 1.3.8.5, 1.3.8.7, 1.3.8.8). Catalysed by acyl-CoA oxidase: 117316412, 117316924, 117317055, 117333086; butyryl-CoA dehydrogenase: 117332849; acyl-CoA dehydrogenase: 117321849; long-chain-acyl-CoA dehydrogenase: 117319963; short-chain 2-methylacyl-CoA dehydrogenase: 117320595.
Step 22: trans-Hex-2-enoyl-CoA <=> (S)-Hydroxyhexanoyl-CoA. (S)-Hydroxyhexanoyl-CoA <=> trans-Hex-2-enoyl-CoA + H2O (R04749, EC 4.2.1.17). Catalysed by enoyl-CoA hydratase: 117332643; enoyl-CoA hydratase / 3-hydroxyacyl-CoA dehydrogenase / 3,2-trans-enoyl-CoA isomerase: 117343813.
Step 23: (S)-Hydroxyhexanoyl-CoA <=> 3-Oxohexanoyl-CoA. (S)-Hydroxyhexanoyl-CoA + NAD+ <=> 3-Oxohexanoyl-CoA + NADH + H+ (R04748, EC 1.1.1.35). Catalysed by 3-hydroxyacyl-CoA dehydrogenase: 117331315; enoyl-CoA hydratase / 3-hydroxyacyl-CoA dehydrogenase / 3,2-trans-enoyl-CoA isomerase: 117343813.
Step 24: 3-Oxohexanoyl-CoA <=> Butanoyl-CoA + Acetyl-CoA. Acetyl-CoA + Butanoyl-CoA <=> CoA + 3-Oxohexanoyl-CoA (R01177, EC 2.3.1.16, 2.3.1.9). Catalysed by acetyl-CoA C-acetyltransferase: 117327269, 117328023; acetyl-CoA acyltransferase 2: 117336774; acetyl-CoA acyltransferase: 117325407; acetyl-CoA acyltransferase 1: 117343842.
Step 25: Butanoyl-CoA => Crotonoyl-CoA. Butanoyl-CoA + FAD <=> FADH2 + Crotonoyl-CoA (R01175, EC 1.3.3.6, 1.3.8.1, 1.3.8.7). Catalysed by acyl-CoA oxidase: 117316412, 117316924, 117317055, 117333086; butyryl-CoA dehydrogenase: 117332849; acyl-CoA dehydrogenase: 117321849; short-chain 2-methylacyl-CoA dehydrogenase: 117320595.
Step 26: Crotonoyl-CoA <=> (S)-3-Hydroxybutanoyl-CoA. (S)-3-Hydroxybutanoyl-CoA <=> Crotonoyl-CoA + H2O (R03026, EC 4.2.1.17). Catalysed by enoyl-CoA hydratase: 117332643; enoyl-CoA hydratase / 3-hydroxyacyl-CoA dehydrogenase / 3,2-trans-enoyl-CoA isomerase: 117343813.
Step 27: (S)-3-Hydroxybutanoyl-CoA <=> Acetoacetyl-CoA. (S)-3-Hydroxybutanoyl-CoA + NAD+ <=> Acetoacetyl-CoA + NADH + H+ (R01975, EC 1.1.1.35). Catalysed by 3-hydroxyacyl-CoA dehydrogenase: 117331315; enoyl-CoA hydratase / 3-hydroxyacyl-CoA dehydrogenase / 3,2-trans-enoyl-CoA isomerase: 117343813.
Step 28: Acetoacetyl-CoA <=> Acetyl-CoA. 2 Acetyl-CoA <=> CoA + Acetoacetyl-CoA (R00238, EC 2.3.1.16, 2.3.1.9). Catalysed by acetyl-CoA C-acetyltransferase: 117327269, 117328023; acetyl-CoA acyltransferase 2: 117336774; acetyl-CoA acyltransferase: 117325407; acetyl-CoA acyltransferase 1: 117343842.

Further reactions:
* Hexadecanoic acid <=> Palmitoyl-CoA. ATP + Hexadecanoic acid + CoA <=> AMP + Palmitoyl-CoA + Diphosphate (R01280, EC 6.2.1.3). Catalysed by long-chain-fatty-acid---CoA ligase: 117329335, 117334787, 117341976; long-chain-fatty-acid---CoA ligase: 117320472, 117334357.
* L-Palmitoylcarnitine => Palmitoyl-CoA. Palmitoyl-CoA + L-Carnitine <=> CoA + L-Palmitoylcarnitine (R01923, EC 2.3.1.21). Catalysed by carnitine O-palmitoyltransferase 1, liver isoform: 117315361, 117323753; carnitine O-palmitoyltransferase 2: 117330644.
* Glutaryl-CoA => Crotonoyl-CoA. Glutaryl-CoA + FAD <=> FADH2 + Crotonoyl-CoA + CO2 (R02487, EC 1.3.8.6). Catalysed by glutaryl-CoA dehydrogenase: 117325059.
* cis,cis-3,6-Dodecadienoyl-CoA <=> trans,cis-Lauro-2,6-dienoyl-CoA (R04756, EC 5.3.3.8). Catalysed by enoyl-CoA hydratase / 3-hydroxyacyl-CoA dehydrogenase / 3,2-trans-enoyl-CoA isomerase: 117343813; Delta3-Delta2-enoyl-CoA isomerase: 117332552; Delta3-Delta2-enoyl-CoA isomerase: 117338258.
* Primary alcohol <=> Aldehyde. Primary alcohol + NAD+ <=> Aldehyde + NADH + H+ (R00623, EC 1.1.1.1). Catalysed by S-(hydroxymethyl)glutathione dehydrogenase / alcohol dehydrogenase: 117318518, 117338976.
* Aldehyde <=> Fatty acid. Aldehyde + NAD+ + H2O <=> Fatty acid + NADH + H+ (R00631, EC 1.2.1.3). Catalysed by aldehyde dehydrogenase (NAD+): 117327235, 117334091, 117334230, 117334317, 117335473, 117342292; aldehyde dehydrogenase family 9 member A1: 117344030; aldehyde dehydrogenase family 7 member A1: 117333852.

This pathway is Fatty acid degradation - Pecten maximus (king scallop).
KEGG pathway pmax00071
Class: Metabolism > Lipid metabolism

Modules complete in this genome:
* beta-Oxidation, acyl-CoA synthesis (M00086)
* beta-Oxidation (M00087)
